Organism: Helianthus annuus
Source: MapMan bin assignment (PLAZA 5.0)

Genes assigned to this bin (3):
- HanXRQChr09g0270181
- HanXRQChr11g0328541
- HanXRQChr12g0364161

MapMan bin: Amino acid metabolism > biosynthesis > aspartate family > aspartate-derived amino acids > methionine > salvage pathway > trifunctional methylthioribulose-1-phosphate dehydratase/enolase/phosphatase (DEP)
Identifier: 4.1.2.2.6.4.4
Parent bin: Amino acid metabolism > biosynthesis > aspartate family > aspartate-derived amino acids > methionine > salvage pathway
